Organism: Beta vulgaris subsp. vulgaris
Source: MapMan bin assignment (MapMan store resource 534)

Genes assigned to this bin (1):
- bv2_031880_ghua

MapMan bin: Cell division > cell cycle organisation > cell cycle control > mobile transcription factor (MYB3R1/R4)
Identifier: 13.2.1.8
Parent bin: Cell division > cell cycle organisation > cell cycle control
